# Apoptosis - multiple species - Rhinolophus ferrumequinum (greater horseshoe bat)
KEGG pathway rfq04215
Organism: Rhinolophus ferrumequinum (greater horseshoe bat) (Eukaryotes > Animals > Mammals > Chiroptera)
The steps and any description are KEGG's general ones. This genome's genes are matched to them by orthology.
Class: Cellular Processes > Cell growth and death

Interactions and regulation (reference wiring, genes placed by orthology)
Key: -> activation, -| inhibition, => induced expression, =| repressed expression, --- binding, -+- dissociation, ..> indirect effect, -/- lost interaction, ... state change.
TNFRSF1A -> FADD
FADD -> CASP8
CASP8 -> CASP7
BID group (BID, BCL2L11, PMAIP1, BBC3) -| BCL2/BCL2L1
BCL2/BCL2L1 -| BAX; BAK1
DIABLO -| BIRC2 group (BIRC2, BIRC3, XIAP, BIRC5, 117029051 [XIAP])
BIRC2 group -| CASP9; CASP7; CASP3
CASP9 -> CASP7; CASP3
HTRA2 -| BIRC2 group
SEPTIN4 -| BIRC2 group
117012310 [CYC] group (117012310 [CYC], 117017381 [CYC], 117025500 [CYC], 117026373 [CYC], 117026697 [CYC], 117030474 [CYC]) -> APAF1
APAF1 -> CASP9
MAPK9 group (MAPK9, MAPK10, MAPK8, 117026302 [JNK]) -> APAF1 (indirect effect)
BIRC7 -| CASP7
NGFR -> FADD
BCL2L1 -| BAK1

Genes
APAF1 (117029090): apoptotic protease-activating factor 1 [K02084]
BAX (117034548): apoptosis regulator BAX isoform X1 [K02159]
BCL2 (117011845): apoptosis regulator Bcl-2 [K02161]
CASP3 (117021507): caspase-3 isoform X1 [K02187; EC 3.4.22.56]
FADD (117030152): FAS-associated death domain protein [K02373]
BOK (117026113): Bcl-2-related ovarian killer protein [K02561]
NGFR (117013914): tumor necrosis factor receptor superfamily member 16 [K02583]
TNFRSF1A (117028184): tumor necrosis factor receptor superfamily member 1A [K03158]
CASP7 (117036398): caspase-7 [K04397; EC 3.4.22.60]
CASP8 (117025976): caspase-8 [K04398; EC 3.4.22.61]
CASP9 (117027311): caspase-9 isoform X1 [K04399; EC 3.4.22.62]
MAPK9 (117016634): mitogen-activated protein kinase 9 isoform X1 [K04440; EC 2.7.11.24]
MAPK10 (117022220): mitogen-activated protein kinase 10 isoform X1 [K04440; EC 2.7.11.24]
117026302: mitogen-activated protein kinase 8-like [K04440; EC 2.7.11.24]
MAPK8 (117035933): mitogen-activated protein kinase 8 isoform X1 [K04440; EC 2.7.11.24]
BCL2L1 (117015788): bcl-2-like protein 1 [K04570]
XIAP (117021889): E3 ubiquitin-protein ligase XIAP [K04725; EC 2.3.2.27]
117029051: LOW QUALITY PROTEIN: E3 ubiquitin-protein ligase XIAP-like [K04725; EC 2.3.2.27]
BID (117028334): BH3-interacting domain death agonist [K04726]
BECN1 (117013838): beclin-1 isoform X1 [K08334]
BECN2 (117018710): beclin-2 [K08334]
HTRA2 (117033097): serine protease HTRA2, mitochondrial isoform X1 [K08669; EC 3.4.21.108]
BIRC5 (117014004): baculoviral IAP repeat-containing protein 5 [K08731]
117012310: cytochrome c [K08738]
117017381: cytochrome c-like [K08738]
117025500: cytochrome c, testis-specific [K08738]
117026373: cytochrome c-like [K08738]
117026697: cytochrome c homolog [K08738]
117030474: cytochrome c [K08738]
PMAIP1 (117011794): phorbol-12-myristate-13-acetate-induced protein 1 [K10131]
BBC3 (117035576): bcl-2-binding component 3 [K10132]
DIABLO (117017871): diablo homolog, mitochondrial [K10522]
BIRC6 (117033398): baculoviral IAP repeat-containing protein 6 isoform X1 [K10586; EC 2.3.2.23]
BAK1 (117020728): bcl-2 homologous antagonist/killer [K14021]
BIRC2 (117030524): baculoviral IAP repeat-containing protein 2 isoform X1 [K16060]
BIRC3 (117030766): baculoviral IAP repeat-containing protein 3 isoform X1 [K16060]
BIRC7 (117016131): baculoviral IAP repeat-containing protein 7 isoform X1 [K16061]
BCL2L11 (117019288): bcl-2-like protein 11 isoform X1 [K16341]
SEPTIN4 (117013158): septin-4 isoform X1 [K16943]
